# D-Amino acid metabolism - Micrococcus sp. KBS0714
KEGG pathway mick00470
Organism: Micrococcus sp. KBS0714 (Prokaryotes > Bacteria > Actinomycetota > Micrococcus)
The steps and any description are KEGG's general ones. This genome's genes are matched to them by orthology.
Class: Metabolism > Metabolism of other amino acids

[Reactions]
  D-Arginine => D-Ornithine. D-Arginine + H2O <=> D-Ornithine + Urea (R02458, EC 3.5.3.10). Catalysed by guanidinobutyrase / D-arginase: speB (B1A86_00001910).
  L-Alanine <=> D-Alanine (R00401, EC 5.1.1.1). Catalysed by alanine racemase: alr (B1A86_00008350).
  D-Alanine => D-Alanyl-D-alanine. ATP + 2 D-Alanine <=> ADP + Orthophosphate + D-Alanyl-D-alanine (R01150, EC 6.3.2.4). Catalysed by D-alanine-D-alanine ligase: B1A86_00004325.
  D-Glutamine => D-Glutamate. D-Glutamine + H2O <=> D-Glutamate + Ammonia (R01579, EC 3.5.1.2). Catalysed by glutaminase: glsA (B1A86_00010875), B1A86_00002020, glsA (B1A86_00003205); phosphoribosylformylglycinamidine synthase subunit PurQ / glutaminase: purQ (B1A86_00001050).
  D-Glutamate => UDP-N-acetylmuramoyl-L-alanyl-D-glutamate. ATP + UDP-N-acetylmuramoyl-L-alanine + D-Glutamate <=> ADP + Orthophosphate + UDP-N-acetylmuramoyl-L-alanyl-D-glutamate (R02783, EC 6.3.2.9). Catalysed by UDP-N-acetylmuramoylalanine--D-glutamate ligase: B1A86_00006770.
  L-Glutamate <=> D-Glutamate (R00260, EC 5.1.1.3). Catalysed by glutamate racemase: B1A86_00004060.
  LL-2,6-Diaminoheptanedioate <=> meso-2,6-Diaminoheptanedioate (R02735, EC 5.1.1.7). Catalysed by diaminopimelate epimerase: B1A86_00003540.
  meso-2,6-Diaminoheptanedioate => L-Lysine. meso-2,6-Diaminoheptanedioate <=> L-Lysine + CO2 (R00451, EC 4.1.1.20). Catalysed by diaminopimelate decarboxylase: lysA (B1A86_00003900).
